Chorismate biosynthesis in Calycomorphotria hydatis

Class: Metabolic intermediate biosynthesis. Proteins placed by automatic annotation (unreviewed entries).

Sub-pathway: chorismate from D-erythrose 4-phosphate and phosphoenolpyruvate
Step 1 of 7: 3-deoxy-7-phosphoheptulonate synthase (EC 2.5.1.54). Genes: aroF_1 (V22_09120, A0A517T5N8)
  D-erythrose 4-phosphate + phosphoenolpyruvate + H2O = 7-phospho-2-dehydro-3-deoxy-D-arabino-heptonate + phosphate [RHEA:14717]
Step 2 of 7: 3-dehydroquinate synthase (EC 4.2.3.4). Genes: aroB_1 (V22_02740, A0A517T3X3)
  7-phospho-2-dehydro-3-deoxy-D-arabino-heptonate = 3-dehydroquinate + phosphate [RHEA:21968]
Step 3 of 7: 3-dehydroquinate dehydratase (EC 4.2.1.10); shikimate dehydrogenase (NADP(+)) (EC 1.1.1.25). Genes: aroE (V22_25670, A0A517TAB8)
  3-dehydroquinate = 3-dehydroshikimate + H2O [RHEA:21096]
  shikimate + NADP(+) = 3-dehydroshikimate + NADPH + H(+) [RHEA:17737]
Step 5 of 7: shikimate kinase (EC 2.7.1.71). Genes: aroK_1 (V22_00160, A0A517T368), aroK_2 (V22_25680, A0A517TAC4)
  shikimate + ATP = 3-phosphoshikimate + ADP + H(+) [RHEA:13121]
Step 6 of 7: 3-phosphoshikimate 1-carboxyvinyltransferase (EC 2.5.1.19). Genes: aroA (V22_41800, A0A517TEV9)
  3-phosphoshikimate + phosphoenolpyruvate = 5-O-(1-carboxyvinyl)-3-phosphoshikimate + phosphate [RHEA:21256]
Step 7 of 7: chorismate synthase (EC 4.2.3.5). Genes: aroC (V22_15420, A0A517T7I5)
  5-O-(1-carboxyvinyl)-3-phosphoshikimate = chorismate + phosphate [RHEA:21020]
